Organism: Shewanella canadensis. Proteins placed by automatic annotation (unreviewed entries).

Sub-pathway: phenylpyruvate from prephenate
Step 1 of 1: prephenate dehydratase (EC 4.2.1.51); chorismate mutase (EC 5.4.99.5). Genes: EKG38_09000 (A0A431WTT6)
  prephenate + H(+) = 3-phenylpyruvate + CO2 + H2O [RHEA:21648]
  chorismate = prephenate [RHEA:13897]

Pathway: L-phenylalanine biosynthesis (amino-acid biosynthesis) in Shewanella canadensis.
